Citric acid cycle in Campylobacter hyointestinalis subsp hyointestinalis LMG 9260
Subsystem of AGORA2 Campylobacter hyointestinalis subsp hyointestinalis LMG 9260, a genome-scale metabolic model of Campylobacter hyointestinalis subsp hyointestinalis LMG 9260, version 2.01. It holds 18 reactions and 21 genes.

reaction | equation | compartment | EC | gene rule | PMID
ACONTa: aconitase (half-reaction A, Citrate hydro-lyase) | Citrate ⇌ cis-Aconitate + H2O | cytosol | 4.2.1.3 | g.240203.CDS.693 | -
ACONTb: aconitase (half-reaction B, Isocitrate hydro-lyase) | cis-Aconitate + H2O ⇌ Isocitrate | cytosol | 4.2.1.3 | g.240203.CDS.693 | -
OAASr: Oxaloacetate synthase, reversible | Citrate + CoA + H+ ⇌ Acetyl-CoA + H2O + Oxaloacetate | cytosol | 2.3.3.1, 2.3.3.3, 4.1.3.7 | g.240203.CDS.1002 or (g.240203.CDS.1449 or g.240203.CDS.1566) | -
MDH: Malate Dehydrogenase | L-malate + NAD+ ⇌ H+ + NADH + Oxaloacetate | cytosol | 1.1.1.299, 1.1.1.37 | g.240203.CDS.608 or g.240203.CDS.608 | -
OAACLi: ITP oxaloacetate carboxy lyase adding ITP phosphoenolpyruvate forming, irreversible | ITP(3-) + Oxaloacetate → CO2 + IDP(3-) + Phosphoenolpyruvate | cytosol | - | g.240203.CDS.308 | -
PPCKr: phosphoenolpyruvate carboxykinase | ATP + Oxaloacetate ⇌ ADP + CO2 + Phosphoenolpyruvate | cytosol | 4.1.1.49 | g.240203.CDS.1617 | -
OOR2r: 2-oxoglutarate synthase (rev) | CO2 + Reduced ferredoxin + Succinyl-CoA ⇌ 2-Oxoglutarate + CoA + Oxidized ferredoxin + H+ | cytosol | 1.2.7.3 | g.240203.CDS.71 or g.240203.CDS.310 or g.240203.CDS.92 or g.240203.CDS.768 | -
PC: pyruvate carboxylase | ATP + Bicarbonate + Pyruvate → ADP + H+ + Oxaloacetate + phosphate | cytosol | 6.4.1.1 | g.240203.CDS.1061 or g.240203.CDS.773 | -
SUCD4: succinate dehyrdogenase | FADH2 + Ubiquinone-8 ⇌ FAD + Ubiquinol-8 | cytosol | 1.3.99.1 | (g.240203.CDS.735 or g.240203.CDS.563 or g.240203.CDS.574 or g.240203.CDS.173) and (g.240203.CDS.781 or g.240203.CDS.990) | -
FRD2: fumarate reductase | Fumarate + Menaquinol 8 → Menaquinone 8 + Succinate | cytosol | 1.3.99.1 | (g.240203.CDS.563 or g.240203.CDS.574 or g.240203.CDS.173 or g.240203.CDS.735) or ((g.240203.CDS.990 or g.240203.CDS.781) and (g.240203.CDS.735 or g.240203.CDS.563 or g.240203.CDS.173 or g.240203.CDS.574)) | -
MDH3: Malate dehydrogenase (menaquinone 8 as acceptor) | L-malate + Menaquinone 8 → Menaquinol 8 + Oxaloacetate | cytosol | 1.1.5.4 | g.240203.CDS.617 | -
SUCD1: succinate dehydrogenase | FAD + Succinate ⇌ FADH2 + Fumarate | cytosol | 1.3.5.2 | (g.240203.CDS.990 or g.240203.CDS.781) and unknown gene and (g.240203.CDS.173 or g.240203.CDS.574 or g.240203.CDS.563 or g.240203.CDS.735) | -
FRD3: fumarate reductase | 2-Demethylmenaquinol 8 + Fumarate → 2-Demethylmenaquinone 8 + Succinate | cytosol | 1.3.99.1 | (g.240203.CDS.735 or g.240203.CDS.173 or g.240203.CDS.574 or g.240203.CDS.563) or ((g.240203.CDS.990 or g.240203.CDS.781) and (g.240203.CDS.735 or g.240203.CDS.563 or g.240203.CDS.574 or g.240203.CDS.173)) | -
SUCDi: succinate dehydrogenase (irreversible) | Ubiquinone-8 + Succinate → Fumarate + Ubiquinol-8 | cytosol | 1.3.5.2 | (g.240203.CDS.735 or g.240203.CDS.563 or g.240203.CDS.173 or g.240203.CDS.574) or ((g.240203.CDS.563 or g.240203.CDS.173 or g.240203.CDS.574 or g.240203.CDS.735) and (g.240203.CDS.781 or g.240203.CDS.990)) | -
FRD7: fumarate reductase | Fumarate + Ubiquinol-8 → Ubiquinone-8 + Succinate | cytosol | 1.3.99.1 | - | -
FUM: Fumarase | Fumarate + H2O ⇌ L-malate | cytosol | 4.2.1.2 | g.240203.CDS.568 | -
MALFADOi: (S)-Malate:FAD oxidoreductase, irreversible | FAD + L-malate → FADH2 + Oxaloacetate | cytosol | - | g.240203.CDS.617 | -
MDH2: Malate dehydrogenase (ubiquinone 8 as acceptor) | L-malate + Ubiquinone-8 → Oxaloacetate + Ubiquinol-8 | cytosol | 1.1.5.4 | g.240203.CDS.617 | -